One subsystem of Path2Models BMID000000141359, a genome-scale metabolic model of Drosophila persimilis: 2 reactions and 7 genes.
The model assigns no subsystems; reactions are grouped by the KEGG pathway of their KEGG reaction, so a group may be only a fragment of its pathway. Arrows are two-way because the pipeline did not curate directions.

reaction | equation | compartment | EC | gene rule | PMID
1D-myo-inositol-3-phosphate lyase (isomerizing) | beta-D-glucose 6-phosphate(2-) <=> 1D-myo-inositol 3-phosphate(2-) | intracellular | 5.5.1.4 | Inos [Dper_GL11560] | -
1D-myo-Inositol 3-phosphate phosphohydrolase | H2O + 1D-myo-inositol 3-phosphate(2-) <=> myo-inositol + phosphate | intracellular | 3.1.3.25 | LOC6601871 [Dper_GL12743] or LOC6601870 [Dper_GL12744] or LOC6601869 [Dper_GL12745] or LOC6600201 [Dper_GL13412] or LOC6601137 [Dper_GL24595] or LOC6601169 [Dper_GL24596] | -

Genes: Inos, LOC6601871, LOC6601870, LOC6601869, LOC6600201, LOC6601137, LOC6601169

Subsystem: Streptomycin biosynthesis